A KEGG organism pathway
Organism: Methylomarinovum tepidoasis (Prokaryotes > Bacteria > other Gammaproteobacteria > Methylomarinovum)
Projected from a reference pathway through KEGG orthologs, so not all of it need apply to this organism.
Only part of this genome's gene assignments is listed here.

## Reactions
  beta-Alanine => Pantothenate. ATP + (R)-Pantoate + beta-Alanine <=> AMP + Diphosphate + Pantothenate (R02473, EC 6.3.2.1). Catalysed by pantoate--beta-alanine ligase: MIN45_P1649.
  L-Aspartate => beta-Alanine. L-Aspartate <=> beta-Alanine + CO2 (R00489, EC 4.1.1.11). Catalysed by aspartate 1-decarboxylase: MIN45_P1273.

This pathway is beta-Alanine metabolism - Methylomarinovum tepidoasis.
KEGG pathway meiy00410
Class: Metabolism > Metabolism of other amino acids
